Cellulose degradation in Colletotrichum graminicola M1.001

Class: Glycan metabolism. Proteins placed by automatic annotation (unreviewed entries).

Other members. Genes: GLRG_00525 (E3Q469), GLRG_02100 (E3Q7R7), GLRG_03546 (E3QBR3), GLRG_04872 (E3QFP3), GLRG_07573 (E3QNX1), GLRG_10665 (E3QXD3), GLRG_10909 (E3QY16), GLRG_11445 (E3QZL2)
